Coenzyme metabolism > NAD/NADP biosynthesis > de-novo pathway
Solanum lycopersicum, MapMan bin assignment (MapMan store resource 539)

Identifier: 7.9.1
Parent bin: Coenzyme metabolism > NAD/NADP biosynthesis
Child terms with annotated genes: Coenzyme metabolism > NAD/NADP biosynthesis > de-novo pathway > aspartate oxidase (2); Coenzyme metabolism > NAD/NADP biosynthesis > de-novo pathway > quinolinate synthase (1); Coenzyme metabolism > NAD/NADP biosynthesis > de-novo pathway > quinolinate phosphoribosyl transferase (1)

Coenzyme metabolism > NAD/NADP biosynthesis > de-novo pathway > aspartate oxidase (2):
LOC101264098, Solyc01g056580

Coenzyme metabolism > NAD/NADP biosynthesis > de-novo pathway > quinolinate synthase (1):
- LOC101246910 (quinolinate synthase, chloroplastic)

Coenzyme metabolism > NAD/NADP biosynthesis > de-novo pathway > quinolinate phosphoribosyl transferase (1):
qpt
